# OGLUM01G44190 targets (part 4 of 7)

Organism: Oryza glumaepatula
Source: PlantRegMap
Method: promoter scan with the factor's binding motif, no further support

Genes with the motif in their promoter, continued:
OGLUM08G21440, OGLUM11G15260, OGLUM12G17940, OGLUM05G19980, OGLUM03G18780, OGLUM02G33300, OGLUM01G08690, OGLUM08G12980, OGLUM02G32340, OGLUM05G13150, OGLUM10G19080, OGLUM06G18730, OGLUM07G06380, OGLUM12G00770, OGLUM08G12600, OGLUM06G01900, OGLUM08G23750, OGLUM01G39040, OGLUM04G16390, EPlOGLuG00000002770, OGLUM01G00880, OGLUM04G00680, OGLUM02G09140, OGLUM12G02610, OGLUM04G24690,
OGLUM02G07550, OGLUM04G09330, OGLUM03G14450, OGLUM09G20280, OGLUM01G10880, OGLUM08G20940, OGLUM01G07310, OGLUM11G21580, OGLUM11G22600, OGLUM10G09790, OGLUM06G14300, OGLUM12G15580, OGLUM07G15790, OGLUM07G26420, OGLUM07G02890, OGLUM07G05740, OGLUM07G03570, OGLUM05G26040, OGLUM01G42670, OGLUM04G15580, OGLUM05G11170, OGLUM08G14210, OGLUM05G19160, OGLUM02G10690, OGLUM10G04700,
OGLUM03G07580, OGLUM01G09620, OGLUM10G19130, OGLUM01G48240, OGLUM01G30900, OGLUM03G21840, OGLUM11G14690, OGLUM04G18010, OGLUM07G02760, OGLUM08G17440, OGLUM01G13330, OGLUM02G14910, OGLUM03G26130, EPlOGLuG00000002093, OGLUM02G38640, OGLUM08G16170, OGLUM07G10150, OGLUM09G10340, OGLUM04G02330, OGLUM04G12010, OGLUM04G18740, OGLUM02G35500, OGLUM05G10210, OGLUM05G20560, OGLUM05G03500,
OGLUM04G13180, OGLUM09G18610, OGLUM01G21760, OGLUM02G38210, OGLUM05G10350, OGLUM02G16680, OGLUM01G49600, OGLUM12G19210, EPlOGLuG00000002345, OGLUM07G21910, OGLUM03G14380, OGLUM08G14750, OGLUM11G17070, OGLUM03G24000, OGLUM12G20540, OGLUM01G29140, OGLUM07G03380, OGLUM10G18080, OGLUM02G18500, OGLUM03G00870, OGLUM07G09210, OGLUM12G08920, OGLUM03G33490, OGLUM04G09220, OGLUM11G17780,
OGLUM09G02690, OGLUM03G13140, OGLUM07G06820, OGLUM07G15250, OGLUM12G12220, OGLUM02G13090, OGLUM05G25720, OGLUM12G07620, OGLUM06G13080, OGLUM02G26280, OGLUM11G18290, OGLUM03G02430, OGLUM04G04960, OGLUM01G09450, OGLUM06G26040, OGLUM09G04090, OGLUM05G05480, OGLUM05G16360, OGLUM03G28790, OGLUM11G21780, OGLUM04G00570, OGLUM08G15190, OGLUM04G00640, OGLUM11G18110, EPlOGLuG00000000012,
OGLUM10G11590, OGLUM01G30020, OGLUM04G30210, OGLUM09G12260, OGLUM07G19110, OGLUM03G15690, OGLUM07G12260, OGLUM10G16100, OGLUM07G21040, OGLUM11G15390, OGLUM09G06270, OGLUM02G23380, OGLUM10G02400, OGLUM02G30010, OGLUM01G10350, OGLUM07G07660, OGLUM04G05130, OGLUM08G08530, OGLUM12G04830, OGLUM05G01070, OGLUM03G25800, OGLUM01G34750, OGLUM05G16050, OGLUM11G08170, OGLUM12G19140,
OGLUM07G18350, OGLUM03G25260, OGLUM11G10620, OGLUM12G12840, OGLUM05G03930, OGLUM02G39650, OGLUM08G17050, OGLUM01G48620, OGLUM01G27700, OGLUM01G43030, OGLUM01G08630, OGLUM12G07820, OGLUM06G06430, OGLUM08G08610, OGLUM01G11100, OGLUM06G26280, OGLUM04G15650, OGLUM11G03920, OGLUM09G03180, OGLUM06G06140, OGLUM12G21100, OGLUM02G29370, OGLUM01G37230, OGLUM12G22040, OGLUM02G02560,
OGLUM07G19740, OGLUM02G33960, OGLUM05G19180, OGLUM07G20710, OGLUM02G22710, OGLUM03G19330, OGLUM09G20020, OGLUM09G20130, OGLUM01G23170, OGLUM05G09920, OGLUM09G03850, OGLUM04G21410, OGLUM05G04310, OGLUM03G35320, OGLUM09G06120, OGLUM04G06200, OGLUM02G06360, OGLUM01G15460, OGLUM01G35610, OGLUM12G03710, OGLUM05G28040, EPlOGLuG00000000553, OGLUM08G21850, OGLUM05G00830, OGLUM01G31770,
OGLUM07G16380, OGLUM10G03880, OGLUM02G02600, OGLUM11G20810, OGLUM11G00900, OGLUM04G04770, OGLUM03G08520, OGLUM12G00030, OGLUM04G11480, EPlOGLuG00000002545, OGLUM02G16780, OGLUM06G18300, EPlOGLuG00000000240, OGLUM07G01320, OGLUM03G22490, OGLUM04G09810, OGLUM07G17960, OGLUM02G07180, OGLUM11G03450, OGLUM10G00530, OGLUM03G30190, OGLUM09G08910, OGLUM07G13360, OGLUM03G38150, OGLUM11G22170,
OGLUM07G08920, OGLUM05G06160, OGLUM03G20200, OGLUM01G25760, OGLUM07G17270, OGLUM02G19350, OGLUM01G27680, OGLUM03G11870, OGLUM04G26520, OGLUM09G12970, OGLUM08G15420, OGLUM03G24580, OGLUM04G23630, OGLUM02G18560, OGLUM02G29300, OGLUM09G20430, OGLUM03G09770, OGLUM11G08730, OGLUM08G03570, OGLUM03G02630, OGLUM02G30370, OGLUM02G07410, OGLUM01G26560, OGLUM11G06120, OGLUM02G04570,
OGLUM08G14490, OGLUM06G23330, OGLUM11G18310, OGLUM01G25050, OGLUM03G28900, OGLUM07G22660, OGLUM07G23810, OGLUM11G17620, OGLUM11G16140, OGLUM04G15070, OGLUM09G19500, OGLUM02G39580, OGLUM02G25220, OGLUM07G19100, OGLUM12G21610, OGLUM04G16970, OGLUM12G21800, OGLUM05G13520, OGLUM03G21360, OGLUM09G16990, OGLUM07G15580, OGLUM06G28290, OGLUM02G04180, OGLUM12G19710, OGLUM01G39680,
OGLUM03G22070, OGLUM10G19970, OGLUM01G13110, OGLUM05G17000, OGLUM10G13890, OGLUM11G18250, OGLUM06G00120, OGLUM11G14970, OGLUM03G09940, OGLUM07G03960, OGLUM01G38630, OGLUM06G29410, OGLUM11G01120, OGLUM02G27720, OGLUM08G17530, OGLUM10G11530, OGLUM12G18290, EPlOGLuG00000001469, OGLUM01G46090, OGLUM03G30320, OGLUM01G10310, OGLUM11G17230, OGLUM01G17880, OGLUM03G26500, OGLUM06G06250,
OGLUM11G16930, OGLUM04G23250, OGLUM07G01770, OGLUM09G01000, OGLUM01G45050, OGLUM12G17600, OGLUM02G36970, OGLUM07G22950, OGLUM03G06790, OGLUM01G37050, OGLUM03G27180, OGLUM10G10980, OGLUM12G06860, OGLUM04G17160, OGLUM10G03860, OGLUM05G01690, OGLUM05G28710, OGLUM05G08020, OGLUM06G19040, OGLUM08G23190, OGLUM11G16740, EPlOGLuG00000003187, OGLUM07G24160, OGLUM05G05140, OGLUM12G07470,
OGLUM05G01230, OGLUM06G28570, OGLUM01G42110, OGLUM02G01970, OGLUM08G08830, OGLUM02G18210, OGLUM06G01010, OGLUM02G22130, OGLUM09G09440, OGLUM10G12440, OGLUM04G12170, OGLUM04G05890, OGLUM03G36230, OGLUM08G01040, OGLUM08G17980, OGLUM02G23000, OGLUM10G06030, OGLUM09G14770, OGLUM12G20960, OGLUM02G23400, OGLUM02G28520, OGLUM01G46190, OGLUM03G34540, OGLUM02G25890, OGLUM09G14940,
OGLUM06G26140, OGLUM08G06950, OGLUM07G16340, OGLUM01G27740, OGLUM04G08730, OGLUM04G01120, OGLUM01G42650, OGLUM05G06700, OGLUM03G37350, OGLUM06G19900, OGLUM01G06150, OGLUM07G02270, OGLUM05G06240, OGLUM11G05840, OGLUM05G21060, OGLUM02G24890, OGLUM07G04290, OGLUM01G36740, OGLUM02G09420, OGLUM03G34190, OGLUM01G44840, OGLUM11G16040, OGLUM03G15980, EPlOGLuG00000000237, OGLUM07G09370,
OGLUM09G20690, OGLUM02G36500, OGLUM08G23210, OGLUM03G05880, OGLUM02G01350, OGLUM01G04080, OGLUM12G19260, OGLUM05G21700, OGLUM07G06260, OGLUM08G22330, OGLUM05G00920, OGLUM08G09120, OGLUM12G18510, OGLUM05G10080, OGLUM12G03190, OGLUM04G02570, OGLUM05G10570, OGLUM10G07790, OGLUM12G20040, OGLUM05G19270, OGLUM12G17480, OGLUM08G00140, OGLUM01G31290, OGLUM07G16690, OGLUM07G07760,
OGLUM05G18030, OGLUM04G01130, OGLUM10G07650, OGLUM05G02770, OGLUM03G08250, OGLUM06G12030, OGLUM10G08690, OGLUM04G13260, OGLUM02G30540, OGLUM06G15660, OGLUM04G00690, OGLUM06G15210, OGLUM08G22020, OGLUM11G16330, OGLUM01G12850, OGLUM04G17450, OGLUM04G08680, OGLUM06G08490, OGLUM09G03200, OGLUM06G09320, OGLUM01G12700, OGLUM01G20530, OGLUM06G28330, OGLUM05G29060, OGLUM12G02710,
OGLUM10G11210, OGLUM12G01620, OGLUM08G10430, OGLUM03G11020, OGLUM09G09480, OGLUM09G17670, OGLUM02G11060, OGLUM10G03500, OGLUM01G20900, OGLUM03G13170, OGLUM06G12870, OGLUM10G01970, OGLUM05G09820, OGLUM10G12910, OGLUM11G06290, OGLUM06G08790, OGLUM12G09840, OGLUM06G22970, OGLUM01G29240, OGLUM04G06910, OGLUM07G25220, OGLUM02G18960, OGLUM05G11660, OGLUM01G37180, OGLUM02G37410,
OGLUM03G28250, OGLUM06G09270, OGLUM09G03750, OGLUM03G30030, OGLUM12G03680, OGLUM01G49390, OGLUM04G30690, OGLUM06G14920, OGLUM01G36730, OGLUM01G12440, OGLUM01G26380, OGLUM01G03800, OGLUM10G12250, OGLUM09G12990, OGLUM10G15950, OGLUM08G25370, OGLUM03G40020, OGLUM09G03360, OGLUM12G16970, OGLUM06G06070, OGLUM10G14220, OGLUM07G19730, EPlOGLuG00000000601, OGLUM05G21840, OGLUM09G13810,
OGLUM03G35180, OGLUM12G06200, OGLUM11G08810, OGLUM03G19350, OGLUM09G12280, OGLUM08G10740, OGLUM02G17910, EPlOGLuG00000001826, OGLUM01G33870, OGLUM09G01530, OGLUM07G22200, OGLUM09G16380, OGLUM03G09470, OGLUM08G02020, OGLUM12G08530, OGLUM11G10740, OGLUM03G05040, OGLUM05G04850, OGLUM03G00500, OGLUM02G37290, OGLUM07G00650, OGLUM12G05700, OGLUM01G03600, OGLUM08G12310, OGLUM10G18160,
OGLUM05G17380, OGLUM08G22730, OGLUM11G01020, OGLUM01G24130, OGLUM10G16870, OGLUM02G37890, OGLUM10G08720, OGLUM08G11010, OGLUM04G06020, OGLUM07G07940, OGLUM03G24430, OGLUM01G26510, OGLUM07G07810, OGLUM08G10230, OGLUM11G16490, OGLUM05G21380, OGLUM05G22100, OGLUM06G07850, OGLUM06G02140, OGLUM04G09900, OGLUM02G19450, OGLUM05G08000, OGLUM08G14310, OGLUM10G17690, OGLUM04G23200,
OGLUM03G33690, OGLUM03G27760, OGLUM03G36980, OGLUM09G03150, OGLUM01G45900, OGLUM12G14370, OGLUM08G23590, OGLUM05G20980, OGLUM01G44360, OGLUM07G10730, OGLUM07G10110, OGLUM01G36810, OGLUM10G08470, EPlOGLuG00000000276, OGLUM03G19130, OGLUM05G12350, OGLUM08G05280, OGLUM06G10460, OGLUM09G17860, OGLUM04G27620, EPlOGLuG00000003395, OGLUM01G00810, OGLUM05G20740, OGLUM01G06550, OGLUM04G13140,
OGLUM08G15610, OGLUM03G37010, OGLUM04G24490, OGLUM01G31450, OGLUM08G10890, OGLUM05G16630, EPlOGLuG00000003558, OGLUM09G08170, OGLUM05G18320, OGLUM02G17230, OGLUM01G39980, OGLUM09G19670, OGLUM03G17350, OGLUM01G23510, OGLUM03G18270, OGLUM03G29750, OGLUM06G19740, OGLUM07G02750, OGLUM10G09440, OGLUM08G09560, OGLUM07G07840, OGLUM10G05020, OGLUM02G10520, OGLUM04G28060, OGLUM03G39120,
OGLUM03G05680, OGLUM07G23010, OGLUM02G08820, OGLUM01G33850, OGLUM02G34680, OGLUM07G04200, OGLUM10G14720, OGLUM10G19430, OGLUM06G09950, OGLUM01G44640, OGLUM04G26840, OGLUM08G15930, OGLUM07G02180, OGLUM07G09980, OGLUM01G12030, OGLUM07G16080, OGLUM05G21220, OGLUM05G25730, OGLUM02G11410, OGLUM05G24940, OGLUM12G19630, OGLUM05G04270, OGLUM06G27940, OGLUM10G16500, OGLUM03G40850,
OGLUM06G08330, OGLUM11G00260, OGLUM07G17410, OGLUM09G09100, OGLUM12G01480, OGLUM03G28180, OGLUM07G01470, OGLUM11G22760, OGLUM04G04660, OGLUM04G08380, OGLUM06G09600, OGLUM07G07630, OGLUM07G25780, OGLUM03G15090, OGLUM08G13210, OGLUM10G11000, OGLUM05G20850, OGLUM08G08990, OGLUM10G15130, OGLUM05G23830, OGLUM01G11890, OGLUM06G01320, OGLUM07G05040, OGLUM07G18860, OGLUM02G20770,
OGLUM04G13880, OGLUM01G21870, OGLUM01G02790, OGLUM02G31480, OGLUM03G25880, EPlOGLuG00000003341, EPlOGLuG00000001794, OGLUM02G18750, OGLUM10G01630, OGLUM12G13640, OGLUM03G20370, OGLUM05G29580, OGLUM02G05930, OGLUM06G05460, OGLUM10G09820, OGLUM05G06550, EPlOGLuG00000002693, OGLUM02G20950, OGLUM08G08390, OGLUM04G12240, OGLUM07G02520, OGLUM10G04010, EPlOGLuG00000000088, OGLUM05G23740, OGLUM12G00060,
OGLUM08G05220, OGLUM03G16080, OGLUM09G12370, OGLUM07G12460, OGLUM09G10280, OGLUM07G03830, EPlOGLuG00000000261, OGLUM06G06880, OGLUM06G00850, OGLUM05G08120, OGLUM02G20500, OGLUM12G14560, OGLUM04G08800, OGLUM11G05670, OGLUM01G02070, OGLUM03G26940, OGLUM02G11470, OGLUM12G03370, OGLUM08G01140, OGLUM03G12560, OGLUM06G17690, OGLUM07G11030, OGLUM09G06610, OGLUM05G28450, OGLUM08G03760,
OGLUM02G21260, OGLUM12G06630, OGLUM01G23980, OGLUM06G25600, OGLUM10G15620, OGLUM08G11470, OGLUM02G09710, OGLUM08G25320, OGLUM03G17800, OGLUM08G02730, OGLUM11G21730, OGLUM01G39230, OGLUM01G18740, OGLUM06G07860, OGLUM05G18470, OGLUM01G42290, OGLUM01G11330, OGLUM07G18280, OGLUM03G02180, OGLUM03G20140, OGLUM03G36350, OGLUM11G18590, OGLUM10G18520, OGLUM01G24350, OGLUM07G01840,
OGLUM04G07430, OGLUM04G08250, OGLUM09G14420, OGLUM02G22430, OGLUM12G02200, OGLUM09G06890, OGLUM12G21730, OGLUM05G25360, OGLUM01G29640, OGLUM10G03120, OGLUM09G06930, OGLUM01G34950, OGLUM04G25710, OGLUM12G15610, OGLUM03G34500, OGLUM06G04780, OGLUM02G17920, OGLUM05G16960, OGLUM06G04840, OGLUM03G36100, OGLUM06G24540, OGLUM02G22650, OGLUM03G26580, OGLUM01G30420, OGLUM07G11750,
OGLUM05G17480, OGLUM05G23660, OGLUM12G21180, OGLUM08G03640, OGLUM06G20320, OGLUM06G14810, OGLUM10G07700, OGLUM11G11560, OGLUM07G23360, OGLUM10G04570, OGLUM06G17880, OGLUM10G17520, OGLUM11G08450, OGLUM01G00530, OGLUM08G07510, OGLUM05G04910, OGLUM08G25360, OGLUM06G27380, OGLUM06G23920, OGLUM03G24020, OGLUM10G16170, OGLUM05G10930, OGLUM11G12480, OGLUM06G20120, EPlOGLuG00000001874,
OGLUM02G23570, OGLUM01G11780, OGLUM12G12610, OGLUM11G09430, OGLUM03G41570, OGLUM01G29960, OGLUM02G34100, OGLUM11G10190, OGLUM02G02520, OGLUM03G06880, OGLUM07G06340, OGLUM07G12290, OGLUM07G11500, OGLUM03G08130, OGLUM03G39440, OGLUM05G11920, OGLUM04G06780, OGLUM06G27730, OGLUM12G12090, OGLUM08G20030, OGLUM01G27340, OGLUM02G31070, OGLUM10G06420, OGLUM01G39900, OGLUM01G32600,
OGLUM12G12660, OGLUM11G12460, OGLUM06G29010, OGLUM11G07930, OGLUM05G07870, OGLUM10G18540, OGLUM05G29170, OGLUM01G37530, OGLUM03G35260, OGLUM08G20810, OGLUM04G25000, OGLUM11G15830, OGLUM10G00690, OGLUM01G27990, OGLUM03G14400, OGLUM07G01630, OGLUM11G15700, OGLUM03G25460, OGLUM09G01850, OGLUM03G36430, OGLUM06G10440, OGLUM04G23750, OGLUM04G10150, OGLUM09G02710, OGLUM03G03690,
OGLUM01G03320, OGLUM10G09240, OGLUM08G09260, OGLUM07G23520, OGLUM01G47150, OGLUM05G08050, OGLUM09G03680, OGLUM07G16510, OGLUM04G02360, OGLUM07G06760, OGLUM07G02350, OGLUM05G14100, OGLUM07G16150, OGLUM02G37170, OGLUM05G18860, OGLUM04G18260, OGLUM11G10750, OGLUM09G14520, OGLUM01G46410, OGLUM01G00490, OGLUM08G10650, OGLUM07G24780, OGLUM03G20600, OGLUM04G02240, OGLUM12G12460,
OGLUM02G35120, OGLUM02G16560, OGLUM09G02030, OGLUM08G13220, OGLUM02G15010, OGLUM06G23500, OGLUM10G07960, OGLUM03G00350, OGLUM12G19770, OGLUM07G15990, OGLUM10G18090, OGLUM09G00700, OGLUM06G18630, OGLUM05G07560, OGLUM04G22420, OGLUM04G11080, OGLUM09G11770, OGLUM03G06210, OGLUM01G43140, OGLUM01G22770, OGLUM07G20780, OGLUM08G08230, EPlOGLuG00000000031, OGLUM03G26880, OGLUM03G40310,
OGLUM02G21320, OGLUM05G18020, OGLUM05G25840, OGLUM08G08380, OGLUM01G11090, OGLUM03G28200, OGLUM05G12410, OGLUM02G14400, OGLUM01G46230, OGLUM09G08930, OGLUM07G17610, OGLUM06G27700, OGLUM02G05440, OGLUM08G21560, OGLUM06G05320, OGLUM03G36170, OGLUM01G37240, OGLUM10G04270, OGLUM12G20770, OGLUM04G26080, OGLUM01G50260, OGLUM10G09730, OGLUM05G18770, OGLUM09G18960, OGLUM03G30430,
OGLUM07G15240, OGLUM06G22390, OGLUM04G07560, OGLUM01G21010, OGLUM05G17490, OGLUM08G02200, OGLUM09G18730, OGLUM03G21570, OGLUM01G36890, OGLUM01G31490, OGLUM06G25740, OGLUM08G00780, OGLUM04G17820, OGLUM05G19190, OGLUM01G01310, OGLUM02G00700, OGLUM09G00830, OGLUM11G16120, OGLUM09G18790, OGLUM05G26300, OGLUM05G06340, OGLUM04G07770, OGLUM12G02290, OGLUM02G12590, OGLUM05G21000,
OGLUM08G09550, OGLUM09G03720, OGLUM03G35540, OGLUM11G07800, OGLUM07G22690, OGLUM09G07680, OGLUM01G03100, OGLUM09G08610, OGLUM01G25680, OGLUM01G07330, OGLUM01G11810, OGLUM12G09140, OGLUM02G08060, OGLUM01G47310, OGLUM06G03900, OGLUM09G18620, OGLUM06G01060, OGLUM05G07230, OGLUM12G21770, OGLUM08G01790, OGLUM03G20480, OGLUM08G04360, OGLUM03G11670, OGLUM01G13300, OGLUM11G22820,
OGLUM05G26840, OGLUM01G34570, OGLUM08G05080, OGLUM06G26370, OGLUM07G00810, OGLUM01G44140, OGLUM08G25500, OGLUM04G27810, OGLUM03G13000, OGLUM01G31330, OGLUM02G29060, OGLUM05G26650, OGLUM07G20740, OGLUM01G26070, OGLUM05G01160, OGLUM02G36090, OGLUM08G11910, OGLUM03G12420, OGLUM07G15820, OGLUM12G18870, EPlOGLuG00000000750, OGLUM01G47200, OGLUM09G18570, OGLUM05G03520, OGLUM10G02840,
OGLUM06G14340, OGLUM08G08250, OGLUM01G28230, OGLUM04G16320, OGLUM03G02120, OGLUM09G10400, OGLUM03G19360, EPlOGLuG00000002875, OGLUM03G05440, OGLUM07G10270, OGLUM02G11500, OGLUM07G08170, OGLUM11G16160, OGLUM01G15390, OGLUM02G05210, OGLUM04G30090, OGLUM11G14480, OGLUM09G17630, OGLUM02G18400, OGLUM10G11270, OGLUM08G05760, OGLUM03G10260, OGLUM06G24080, OGLUM10G07610, OGLUM11G21700,
OGLUM08G23650, OGLUM08G13880, OGLUM06G17140, OGLUM03G02290, EPlOGLuG00000000265, OGLUM11G02980, OGLUM01G01480, OGLUM02G03180, OGLUM01G10580, OGLUM12G08140, OGLUM05G13880, OGLUM08G04960, OGLUM04G00540, OGLUM09G00780, OGLUM10G16010, OGLUM02G18790, OGLUM08G03150, OGLUM10G19340, OGLUM04G12600, OGLUM03G25390, EPlOGLuG00000002935, OGLUM12G04710, OGLUM12G05130, EPlOGLuG00000002931, OGLUM08G02760,
OGLUM07G03540, OGLUM07G00220, OGLUM08G05190, OGLUM04G08300, OGLUM11G08710, OGLUM04G16220, OGLUM08G22070, OGLUM02G19300, OGLUM01G27970, OGLUM04G15310, OGLUM03G00740, OGLUM03G17160, OGLUM03G19770, OGLUM11G03280, OGLUM05G06530, OGLUM07G19850, OGLUM02G05870, OGLUM07G06980, OGLUM10G08910, OGLUM01G04240, OGLUM03G05860, OGLUM02G20980, OGLUM12G07490, OGLUM04G22010, OGLUM02G21880,
OGLUM06G24100, OGLUM01G12720, OGLUM01G32940, OGLUM04G17870, OGLUM08G04800, OGLUM01G46590, OGLUM06G09850, OGLUM06G19290, OGLUM02G02060, OGLUM03G39130, OGLUM09G08640, OGLUM08G11950, OGLUM06G19400, OGLUM05G04130, OGLUM03G27880, OGLUM03G21330, OGLUM01G45320, OGLUM12G11390, OGLUM02G00090, OGLUM02G21670, OGLUM07G06150, OGLUM05G17990, OGLUM03G29410, OGLUM07G13700, OGLUM07G20130,
OGLUM01G21990, OGLUM02G35580, OGLUM01G23470, OGLUM10G19440, OGLUM09G12980, OGLUM08G23760, OGLUM11G08500, OGLUM09G00250, OGLUM03G28910, OGLUM02G36110, OGLUM01G14270, OGLUM12G06310, OGLUM07G06430, OGLUM06G08610, OGLUM10G10200, OGLUM09G10010, OGLUM04G04760, OGLUM07G09580, OGLUM08G23970, OGLUM02G04910, OGLUM09G00050, OGLUM10G07590, OGLUM10G05740, OGLUM06G13090, OGLUM05G14690,
OGLUM05G27440, OGLUM01G34610, OGLUM05G25040, OGLUM01G03780, OGLUM06G25380, OGLUM02G01640, OGLUM10G07620, OGLUM06G29150, OGLUM04G04550, OGLUM08G01430, OGLUM04G20460, OGLUM03G30760, OGLUM06G24820, OGLUM06G17810, OGLUM01G30190, OGLUM05G17430, OGLUM09G13590, OGLUM01G06630, OGLUM02G33260, OGLUM04G00080, OGLUM03G10010, OGLUM01G05670, OGLUM06G29650, OGLUM08G14830, OGLUM11G00920,
OGLUM05G12760, OGLUM03G04870, OGLUM09G10530, OGLUM03G24380, OGLUM03G08980, OGLUM09G19510, OGLUM06G19920, OGLUM03G05160, OGLUM07G17900, OGLUM05G28390, OGLUM08G24600, OGLUM06G07760, OGLUM02G00690, OGLUM01G42700, OGLUM03G15230, OGLUM07G10710, OGLUM01G13060, OGLUM08G19420, OGLUM02G26410, EPlOGLuG00000001463, OGLUM04G29330, OGLUM08G03620, OGLUM11G18980, OGLUM11G19260, OGLUM08G12730,
OGLUM04G16640, OGLUM01G19740, OGLUM04G21650, OGLUM10G14040, OGLUM04G07780, OGLUM04G28960, OGLUM03G00890, OGLUM01G39300, OGLUM08G00620, OGLUM08G15680, OGLUM02G31040, OGLUM01G30490, OGLUM04G10610, OGLUM10G16710, OGLUM03G33060, OGLUM07G08300, OGLUM02G34720, OGLUM01G40810, OGLUM11G18770, OGLUM10G18180, OGLUM07G04480, OGLUM03G18670, OGLUM02G02950, OGLUM06G20470, OGLUM01G14960,
OGLUM01G18390, OGLUM01G20470, OGLUM05G09410, OGLUM02G29090, OGLUM07G21310, OGLUM05G04840, OGLUM06G26230, OGLUM05G04640, OGLUM02G23980, OGLUM01G05360, OGLUM08G23200, OGLUM01G25670, OGLUM02G18040, OGLUM01G35190, OGLUM09G06870, OGLUM02G10750, OGLUM11G01670, OGLUM02G34540, OGLUM07G21450, OGLUM03G37230, OGLUM11G22120, OGLUM02G07230, OGLUM10G10540, OGLUM10G02410, OGLUM02G14620,
OGLUM07G10990, OGLUM04G27770, OGLUM02G06510, OGLUM01G08510, OGLUM04G09310, OGLUM08G05170, OGLUM01G45420, OGLUM05G27070, OGLUM08G21510, OGLUM01G40290, OGLUM02G34050, OGLUM08G11620, OGLUM06G13390, OGLUM03G34290, OGLUM02G21190, OGLUM01G10900, OGLUM01G23860, OGLUM03G28950, OGLUM05G03800, OGLUM01G17640, OGLUM11G08180, OGLUM01G03470, OGLUM05G24930, OGLUM12G13490, OGLUM02G05160,
OGLUM07G14740, OGLUM08G16500, OGLUM01G03620, OGLUM04G11050, OGLUM03G26060, EPlOGLuG00000000322, OGLUM12G01600, OGLUM05G00220, OGLUM03G01620, OGLUM05G22450, OGLUM04G21230, OGLUM09G14650, OGLUM07G19000, OGLUM12G14980, OGLUM03G17240, OGLUM03G07810, OGLUM11G14980, OGLUM10G14550, OGLUM02G18840, OGLUM01G08540, OGLUM01G33240, OGLUM05G15460, OGLUM11G20140, OGLUM01G40970, OGLUM10G08950,
OGLUM01G21490, OGLUM01G36680, OGLUM04G08480, OGLUM02G29810, OGLUM10G13070, OGLUM09G10900, OGLUM08G07060, OGLUM12G03180, OGLUM07G19830, OGLUM03G08530, EPlOGLuG00000000064, OGLUM05G18540, OGLUM10G08330, OGLUM02G29560, OGLUM08G01230, OGLUM05G21050, OGLUM06G02800, OGLUM03G36870, OGLUM08G13290, OGLUM08G10120, OGLUM04G17350, OGLUM01G27070, OGLUM08G23290, OGLUM04G25450, OGLUM10G15060,
OGLUM01G38710, OGLUM05G16590, OGLUM07G01620, OGLUM10G14780, OGLUM09G17360, OGLUM06G17590, OGLUM01G30790, OGLUM11G20320, OGLUM01G00120, OGLUM04G10440, OGLUM09G00330, OGLUM06G00560, OGLUM01G15100, OGLUM02G39000, OGLUM07G22500, OGLUM07G22920, OGLUM03G23430, OGLUM07G26470, OGLUM07G10390, OGLUM03G37710, OGLUM10G10490, OGLUM02G10110, OGLUM09G15730, OGLUM01G43480, OGLUM10G14210,
OGLUM08G19050, OGLUM03G37390, OGLUM01G13120, OGLUM09G03310, OGLUM12G08390, OGLUM02G29500, OGLUM02G06020, OGLUM05G17830, OGLUM07G17870, OGLUM08G22590, OGLUM05G06770, OGLUM07G19320, OGLUM01G36200, OGLUM04G10720, OGLUM02G33720, OGLUM08G07310, OGLUM03G41450, OGLUM08G09070, OGLUM04G22720, OGLUM01G00550, OGLUM04G14320, OGLUM05G06040, OGLUM11G20420, OGLUM03G28130, OGLUM07G17300,
OGLUM10G16660, OGLUM06G18640, OGLUM06G02410, OGLUM07G11070, OGLUM04G12880, OGLUM05G05340, OGLUM10G09610, OGLUM03G39530, OGLUM05G24750, OGLUM08G01090, OGLUM03G33810, OGLUM06G01560, OGLUM07G01450, OGLUM12G01240, OGLUM09G01280, OGLUM09G10310, OGLUM05G25830, OGLUM01G43860, OGLUM11G22040, OGLUM06G07720, OGLUM05G20990, OGLUM05G11410, OGLUM01G13190, OGLUM12G15330, OGLUM01G46760,
OGLUM09G06590, OGLUM01G18250, OGLUM02G12000, OGLUM03G20520, OGLUM05G28980, OGLUM11G04990, OGLUM04G27610, OGLUM06G11890, OGLUM06G14290, OGLUM02G33660, OGLUM01G38210, OGLUM11G04410, OGLUM01G25820, OGLUM06G09920, OGLUM07G16010, OGLUM08G08370, OGLUM02G16460, OGLUM02G39210, OGLUM03G13050, OGLUM01G11130, OGLUM01G04760, OGLUM03G13020, OGLUM07G04550, OGLUM01G07360, OGLUM06G10080,
OGLUM10G08940, OGLUM05G20680, OGLUM01G00100, OGLUM03G36510, OGLUM02G21160, OGLUM01G16670, OGLUM08G15780, OGLUM03G33050, OGLUM11G01840, OGLUM01G40570, OGLUM03G29150, OGLUM05G09020, OGLUM03G27810, OGLUM05G01900, OGLUM08G18740, OGLUM02G20650, OGLUM05G18420, OGLUM02G05010, OGLUM06G06320, OGLUM09G04520, OGLUM06G01120, OGLUM03G06350, OGLUM05G18810, OGLUM05G25580, OGLUM02G16940,
OGLUM07G26020, OGLUM01G42430, OGLUM03G05000, OGLUM03G13930, OGLUM11G15910, OGLUM01G23280, OGLUM09G12670, OGLUM03G03590, OGLUM11G18740, OGLUM11G22090, OGLUM01G22240, OGLUM08G15310, OGLUM04G08310, OGLUM02G22880, OGLUM01G42320, OGLUM06G08320, OGLUM06G27200, OGLUM07G24450, OGLUM02G00280, OGLUM04G21310, OGLUM03G39160, OGLUM12G21640, OGLUM03G30270, OGLUM07G14410, OGLUM05G06030,
OGLUM07G23150, OGLUM05G23170, OGLUM05G02250, OGLUM11G08310, OGLUM02G38280, OGLUM06G18320, OGLUM10G11110, OGLUM08G15700, OGLUM11G19040, OGLUM08G07660, OGLUM03G30370, OGLUM10G17600, OGLUM01G36460, OGLUM09G12360, OGLUM02G37590, OGLUM06G20800, OGLUM01G03940, OGLUM04G04010, OGLUM02G06860, OGLUM01G28880, OGLUM12G18250, OGLUM03G21180, OGLUM03G17640, OGLUM09G10620, OGLUM04G20970,
OGLUM02G32370, OGLUM03G39810, OGLUM01G50050, OGLUM02G30170, OGLUM05G08130, OGLUM04G28280, OGLUM09G03730, OGLUM08G20010, OGLUM08G01100, OGLUM06G11410, OGLUM12G06840, OGLUM06G01870, OGLUM01G36130, OGLUM05G01310, OGLUM04G07540, EPlOGLuG00000001763, OGLUM01G48290, OGLUM07G18630, OGLUM12G20890, OGLUM03G11710, OGLUM12G15020, OGLUM06G21810, OGLUM02G23220, OGLUM01G18580, OGLUM03G17010,
OGLUM01G18600, OGLUM11G15490, OGLUM10G00240, OGLUM06G27010, OGLUM04G17460, OGLUM08G21840, OGLUM07G12530, OGLUM03G23520, OGLUM04G21740, OGLUM01G46220, OGLUM01G46080, OGLUM04G01560, OGLUM05G11990, OGLUM08G01600, OGLUM02G13030, OGLUM01G20820, OGLUM02G22690, OGLUM07G17680, OGLUM08G07730, OGLUM03G17000, OGLUM06G18520, OGLUM11G20840, OGLUM03G29730, OGLUM04G18040, OGLUM07G16730,
OGLUM06G21530, OGLUM01G44600, OGLUM03G41440, OGLUM03G39170, OGLUM02G18430, OGLUM07G20850, OGLUM12G14760, OGLUM07G21220, OGLUM12G05300, OGLUM08G01490, OGLUM07G27240, OGLUM02G14990, OGLUM10G02850, OGLUM04G27200, OGLUM03G03880, OGLUM04G00040, OGLUM07G01200, OGLUM08G15690, OGLUM08G08280, OGLUM07G03080, OGLUM02G33750, OGLUM11G15780, OGLUM03G34790, OGLUM06G19720, OGLUM03G17780,
OGLUM07G08490, OGLUM02G37990, OGLUM05G06400, OGLUM06G27670, OGLUM05G14490, OGLUM09G17160, OGLUM04G29190, OGLUM09G13540, OGLUM02G00510, EPlOGLuG00000001924, OGLUM05G23680, OGLUM12G12250, OGLUM09G11080, OGLUM11G09310, OGLUM11G06820, OGLUM02G15880, OGLUM02G06650, OGLUM06G01730, OGLUM08G03600, OGLUM03G20280, OGLUM12G12990, OGLUM11G00800, OGLUM05G00700, OGLUM07G25240, OGLUM03G18870,
OGLUM12G17380, OGLUM02G16900, OGLUM07G02060, OGLUM02G39590, OGLUM08G10680, OGLUM06G29680, OGLUM01G49660, OGLUM02G38020, OGLUM12G01160, OGLUM02G03840, OGLUM08G16190, OGLUM01G33280, EPlOGLuG00000002679, OGLUM02G18970, OGLUM09G05360, OGLUM09G17560, OGLUM07G07800, OGLUM01G05710, OGLUM09G18010, OGLUM03G16990, OGLUM08G19140, OGLUM08G07610, OGLUM06G21230, OGLUM12G06530, OGLUM09G06680,
OGLUM04G02780, OGLUM08G22030, OGLUM02G38820, OGLUM01G15400, OGLUM05G24030, OGLUM12G12670, OGLUM06G21060, OGLUM07G02200, OGLUM06G15830, OGLUM10G15140, OGLUM02G37050, OGLUM02G19080, OGLUM01G19870, OGLUM10G17480, OGLUM01G36010, OGLUM10G11650, OGLUM01G08230, OGLUM11G20560, OGLUM07G07020, OGLUM05G16110, OGLUM02G26690, OGLUM01G38790, OGLUM11G00290, OGLUM03G36770, OGLUM03G21270,
OGLUM03G36190, OGLUM01G35450, OGLUM06G02010, OGLUM02G28840, OGLUM01G01830, OGLUM12G08540, OGLUM03G16240, OGLUM06G27350, OGLUM03G05010, OGLUM08G11830, OGLUM09G17180, OGLUM02G05990, OGLUM04G25690, OGLUM08G14790, OGLUM03G14500, OGLUM04G27130, OGLUM06G23800, OGLUM08G22340, OGLUM04G23140, OGLUM02G21080, OGLUM09G04240, OGLUM05G14710, OGLUM04G22640, OGLUM08G08940, OGLUM07G18460,
OGLUM08G02250, OGLUM01G21160, OGLUM07G05990, OGLUM12G06700, OGLUM01G12790, OGLUM04G03140, OGLUM12G19600, OGLUM10G14430, OGLUM01G45100, OGLUM07G19500, OGLUM03G34940, OGLUM11G10550, OGLUM03G24100, OGLUM05G25650, OGLUM07G21720, OGLUM02G36450, OGLUM02G17790, OGLUM03G13750, OGLUM01G25420, OGLUM10G15340, OGLUM08G14030, OGLUM01G28720, OGLUM03G02240, OGLUM08G00920, OGLUM08G02770,
OGLUM02G05740, OGLUM12G08870, OGLUM04G18560, OGLUM12G12980, OGLUM12G20930, OGLUM03G03300, OGLUM11G11870, OGLUM03G30910, OGLUM12G21690, OGLUM12G04480, OGLUM06G19530, EPlOGLuG00000002652, OGLUM08G04600, OGLUM01G12400, OGLUM07G01410, OGLUM05G19130, OGLUM03G28050, OGLUM01G04170, OGLUM02G13890, OGLUM01G07790, OGLUM08G16440, OGLUM08G02750, OGLUM02G39040, OGLUM06G20420, OGLUM10G12300,
OGLUM05G29680, OGLUM02G13120, OGLUM08G02420, OGLUM04G13360, OGLUM06G26120, OGLUM01G15380, OGLUM11G18990, OGLUM03G36540, OGLUM01G40620, OGLUM11G12760, OGLUM02G18300, OGLUM08G18280, OGLUM02G24720, OGLUM01G33060, OGLUM01G35570, OGLUM01G43960, OGLUM11G03550, OGLUM05G07920, OGLUM05G09200, OGLUM03G18850, OGLUM12G04730, OGLUM03G15820, OGLUM03G17620, OGLUM06G28540, OGLUM01G00740,
OGLUM02G37090, OGLUM06G22640, OGLUM08G05750, OGLUM11G00640, OGLUM12G18420, OGLUM06G03460, OGLUM01G30030, OGLUM02G18390, OGLUM06G19860, OGLUM03G25570, OGLUM01G47120, OGLUM04G04980, OGLUM02G23720, OGLUM12G10700, OGLUM04G14470, OGLUM01G15010, OGLUM11G11380, OGLUM08G04480, OGLUM04G15150, OGLUM03G23610, OGLUM05G19450, OGLUM01G25660, OGLUM04G12480, OGLUM01G27510, OGLUM12G16900,
OGLUM05G28960, OGLUM02G00550, OGLUM06G17650, OGLUM08G23850, EPlOGLuG00000000402, OGLUM12G01830, OGLUM02G13680, OGLUM02G21180, OGLUM04G00980, OGLUM09G01710, OGLUM11G04050, OGLUM07G07790, OGLUM07G04880, OGLUM04G20810, OGLUM01G46040, OGLUM05G18550, OGLUM05G04820, OGLUM11G21420, OGLUM08G05350, OGLUM02G33040, OGLUM02G12360, OGLUM04G06090, OGLUM12G02830, OGLUM11G14800, OGLUM12G09720,
OGLUM02G01840, OGLUM04G12000, OGLUM03G14610, OGLUM01G16100, OGLUM08G10760, OGLUM05G24230, OGLUM04G18410, OGLUM08G23340, OGLUM06G26890, OGLUM08G18230, OGLUM06G22550, OGLUM10G15120, OGLUM11G04040, OGLUM05G11650, OGLUM08G07390, OGLUM09G15190, OGLUM11G02630, OGLUM03G14180, OGLUM01G12920, OGLUM04G05430, OGLUM04G17400, OGLUM10G08600, OGLUM01G07150, OGLUM01G29250, OGLUM12G00500,
OGLUM07G10650, OGLUM09G15930, OGLUM01G33800, OGLUM03G04790, OGLUM09G18380, OGLUM02G24270, OGLUM01G23820, OGLUM03G11610, OGLUM08G22720, OGLUM08G10880, OGLUM04G18420, OGLUM05G27010, OGLUM05G13980, OGLUM03G01580, OGLUM11G05900, OGLUM01G38310, OGLUM05G18710, OGLUM03G15080, OGLUM12G12340, OGLUM04G27710, OGLUM08G16660, OGLUM01G02420, OGLUM09G18210, OGLUM03G04800, OGLUM05G14140,
OGLUM11G13860, OGLUM05G05150, OGLUM07G25620, OGLUM06G08890, OGLUM04G24730, OGLUM02G36200, OGLUM01G08090, OGLUM01G45840, OGLUM08G08730, OGLUM09G02140, OGLUM06G10650, OGLUM02G00060, OGLUM03G15390, OGLUM10G15270, OGLUM05G12440, OGLUM03G23100, OGLUM07G00280, OGLUM12G05000, OGLUM06G11690, OGLUM02G02250, OGLUM02G17660, OGLUM05G16420, OGLUM05G13110, OGLUM05G20340, OGLUM07G06650,
OGLUM01G49080, OGLUM04G27730, OGLUM11G21070, OGLUM12G03300, OGLUM01G15450, OGLUM06G18490, OGLUM05G07680, OGLUM05G03690, OGLUM03G39590, OGLUM08G01870, OGLUM07G09350, OGLUM03G19070, OGLUM02G31060, OGLUM09G01300, OGLUM04G13440, OGLUM03G01240, OGLUM07G09100, OGLUM08G03630, OGLUM03G25890, OGLUM03G05200, OGLUM07G14780, OGLUM10G08670, OGLUM08G03370, OGLUM04G27240, OGLUM06G19630,
OGLUM01G39310, OGLUM10G11070, OGLUM12G06110, OGLUM05G20590, OGLUM01G10920, OGLUM09G00530, OGLUM01G33620, OGLUM06G07610, OGLUM01G11110, OGLUM04G24360, OGLUM10G13000, OGLUM01G15910, OGLUM02G20050, OGLUM07G17380, OGLUM05G19240, OGLUM03G09810, OGLUM08G20040, OGLUM03G11940, OGLUM05G28970, OGLUM10G06840, OGLUM07G12490, OGLUM02G17630, OGLUM04G26220, OGLUM02G16000, OGLUM02G16480,
OGLUM02G02450, OGLUM08G16380, OGLUM02G27660, OGLUM07G09920, OGLUM07G10780, OGLUM07G06480, OGLUM04G07470, OGLUM04G08000, OGLUM01G23410, OGLUM02G10470, OGLUM06G19620, OGLUM02G25480, OGLUM10G01190, OGLUM09G17280, OGLUM08G07640, OGLUM03G05810, OGLUM08G24850, OGLUM10G17720, OGLUM05G29070, OGLUM06G21680, OGLUM07G02470, OGLUM11G07580, OGLUM05G08390, OGLUM05G25100, OGLUM04G02420
